Organism: Dokdonia 4H-3-7-5, genome GCF_000212355.1 (Bacteroidota); 5 of 9 orthologous groups of one pathway present.

- NadC, Nicotinate-nucleotide pyrophosphorylase (COG0157; EC 2.4.2.19): KRODI_RS13030 (WP_013752078.1, 286 aa)
- NadD, Nicotinate mononucleotide adenylyltransferase (COG1057; EC 2.7.7.18): KRODI_RS06215 (WP_013750735.1, 192 aa)
- NadE, NAD+ synthase (COG0171; EC 6.3.1.5): KRODI_RS09385 (WP_013751367.1, 269 aa)
- PncC, Nicotinamide mononucleotide deamidase (COG1546; EC 3.5.1.42): KRODI_RS01980 (WP_013749892.1, 415 aa)
- NadR3, Ribosylnicotinamide kinase (COG3172; EC 2.7.1.22): KRODI_RS06815 (WP_013750855.1, 186 aa)
Not found in this genome: NadB (COG0029), NadA (COG0379), PncB (COG1488), NadR (COG1056)

Pathway or system: NAD biosynthesis.
